Organism: Chlamydomonas reinhardtii
Source: ChlamyCyc 9.0 (computationally predicted pathway/genome database)

Reactions in order:
1. β-D-fructose 1,6-bisphosphate => hamamelose-2^1,5-bisphosphate
   no enzyme is linked to this step in the database
2. hamamelose-2^1,5-bisphosphate + 2 H2O => hamamelose + 2 phosphate
   no enzyme is linked to this step in the database
3. hamamelose => 2-carboxy-D-arabinitol
   no enzyme is linked to this step in the database
4. H2O + 2-carboxy-D-arabinitol 1-phosphate => phosphate + 2-carboxy-D-arabinitol (EC 3.1.3.63)
   enzyme: 2-carboxy-D-arabinitol-1-phosphatase, encoded by Cre05.g232550; evidence: computational

Genes (1): Cre05.g232550

The pathway described above is: CA1P biosynthesis

Identifier: PWYQT-4433
Synonyms: 2-carboxy-D-arabinitol 1-phosphate biosynthesis
Pathway class: Sugar Derivative Biosynthesis

Summary:
Supporting evidence for this pathway in Chlamydomonas reinhardtii: This pathway is on the list of Accept-If-Predicted Pathways, which includes pathways that are present widely throughout the plant kingdom. 

Summary from MetaCyc:
